# Glutathione metabolism - Rhodoferax aquaticus
KEGG pathway rhg00480
Organism: Rhodoferax aquaticus (Prokaryotes > Bacteria > Betaproteobacteria > Rhodoferax)
The steps and any description are KEGG's general ones. This genome's genes are matched to them by orthology.
Class: Metabolism > Metabolism of other amino acids

## Glutathione biosynthesis, glutamate => glutathione (module M00118, complete in this genome)
1) L-Glutamate => gamma-L-Glutamyl-L-cysteine. ATP + L-Glutamate + L-Cysteine <=> ADP + Orthophosphate + gamma-L-Glutamyl-L-cysteine (R00894, EC 6.3.2.2). Catalysed by glutamate---cysteine ligase: gshA (EXZ61_02845), EXZ61_13380.
2) gamma-L-Glutamyl-L-cysteine => Glutathione. ATP + gamma-L-Glutamyl-L-cysteine + Glycine <=> ADP + Orthophosphate + Glutathione (R00497, EC 6.3.2.3). Catalysed by glutathione synthase: EXZ61_02890.

## Further reactions
  Glutathione => Glutathione disulfide. Hydrogen peroxide + 2 Glutathione <=> Glutathione disulfide + 2 H2O (R00274, EC 1.11.1.9). Catalysed by glutathione peroxidase: EXZ61_12765, EXZ61_20945.
  Glutathione => Cys-Gly + L-Glutamate. Glutathione + H2O <=> Cys-Gly + L-Glutamate (R00494, EC 3.4.19.13). Catalysed by gamma-glutamyltranspeptidase / glutathione hydrolase: ggt (EXZ61_19825).
  Cys-Gly => Glycine + L-Cysteine. Cys-Gly + H2O <=> L-Cysteine + Glycine (R00899, EC 3.4.11.1, 3.4.11.2). Catalysed by leucyl aminopeptidase: EXZ61_09485; aminopeptidase N: EXZ61_06520.
  Glutathione + L-Amino acid => (5-L-Glutamyl)-L-amino acid + Cys-Gly. Glutathione + L-Amino acid <=> Cys-Gly + (5-L-Glutamyl)-L-amino acid (R01262, EC 2.3.2.2). Catalysed by gamma-glutamyltranspeptidase / glutathione hydrolase: ggt.
  RX + Glutathione => R-S-Glutathione. RX + Glutathione <=> Halide + R-S-Glutathione (R03522, EC 2.5.1.18). Catalysed by glutathione S-transferase: gstA (EXZ61_00165), EXZ61_01255, EXZ61_02200, EXZ61_07365, EXZ61_12795, EXZ61_17900, EXZ61_19265, EXZ61_21625; prostaglandin-H2 D-isomerase / glutathione transferase: EXZ61_13180.
  R-S-Glutathione => R-S-Cysteinylglycine + L-Glutamate. R-S-Glutathione + H2O <=> R-S-Cysteinylglycine + L-Glutamate (R03916, EC 2.3.2.2). Catalysed by gamma-glutamyltranspeptidase / glutathione hydrolase: ggt.
  R-S-Cysteinylglycine => S-Substituted L-cysteine + Glycine. R-S-Cysteinylglycine + H2O <=> S-Substituted L-cysteine + Glycine (R04951, EC 3.4.11.1, 3.4.11.2). Catalysed by leucyl aminopeptidase: EXZ61_09485; aminopeptidase N: EXZ61_06520.
  Glutathione => Glutathione disulfide. 2 Glutathione + ROOH <=> Glutathione disulfide + H2O + ROH (R12578, EC 1.11.1.27). Catalysed by glutaredoxin/glutathione-dependent peroxiredoxin: EXZ61_20505.
  NADP+ => NADPH. Isocitrate + NADP+ <=> 2-Oxoglutarate + CO2 + NADPH + H+ (R00267, EC 1.1.1.42). Catalysed by isocitrate dehydrogenase: EXZ61_03380, EXZ61_07660.
  NADP+ => NADPH. 6-Phospho-D-gluconate + NADP+ <=> D-Ribulose 5-phosphate + CO2 + NADPH + H+ (R01528, EC 1.1.1.44). Catalysed by 6-phosphogluconate dehydrogenase: gnd (EXZ61_21445).
  NADP+ => NADPH. beta-D-Glucose 6-phosphate + NADP+ <=> D-Glucono-1,5-lactone 6-phosphate + NADPH + H+ (R02736, EC 1.1.1.363, 1.1.1.49). Catalysed by glucose-6-phosphate 1-dehydrogenase: zwf (EXZ61_17095).
  Putrescine => Spermidine. S-Adenosylmethioninamine + Putrescine <=> 5'-Methylthioadenosine + Spermidine (R01920, EC 2.5.1.16). Catalysed by spermidine synthase: EXZ61_01675, EXZ61_03060.
  Cadaverine => Aminopropylcadaverine. S-Adenosylmethioninamine + Cadaverine <=> 5'-Methylthioadenosine + Aminopropylcadaverine (R08359, EC 2.5.1.16). Catalysed by spermidine synthase: EXZ61_01675, EXZ61_03060.

## Modules complete in this genome
  Glutathione biosynthesis, glutamate => glutathione (M00118)
